Selenocysteinyl-tRNA(Sec) biosynthesis in Kushneria phosphatilytica

Class: Aminoacyl-tRNA biosynthesis. Proteins placed by automatic annotation (unreviewed entries).

Sub-pathway: L-seryl-tRNA(Sec) from L-serine and tRNA(Sec)
Step 1 of 1: serine--tRNA ligase (EC 6.1.1.11). Genes: serS (FY550_06610, A0A1S1NYI9)
  tRNA(Sec) + L-serine + ATP = L-seryl-tRNA(Sec) + AMP + diphosphate + H(+) [RHEA:42580]
  tRNA(Ser) + L-serine + ATP = L-seryl-tRNA(Ser) + AMP + diphosphate + H(+) [RHEA:12292]
